L-arginine degradation via AST pathway in Pseudoalteromonas byunsanensis

Class: Amino-acid degradation. Proteins placed by automatic annotation (unreviewed entries).

Sub-pathway: L-glutamate and succinate from L-arginine
Step 2 of 5: N-succinylarginine dihydrolase (EC 3.5.3.23). Genes: astB (BIW53_04145, A0A1S1N5V4)
  N(2)-succinyl-L-arginine + 2 H2O + 2 H(+) = N(2)-succinyl-L-ornithine + 2 NH4(+) + CO2 [RHEA:19533]
Step 4 of 5: succinylglutamate-semialdehyde dehydrogenase (EC 1.2.1.71). Genes: astD (BIW53_07050, A0A1S1ND79)
  N-succinyl-L-glutamate 5-semialdehyde + NAD(+) + H2O = N-succinyl-L-glutamate + NADH + 2 H(+) [RHEA:10812]
Step 5 of 5: succinylglutamate desuccinylase (EC 3.5.1.96). Genes: astE (BIW53_03075, A0A1S1NC57)
  N-succinyl-L-glutamate + H2O = L-glutamate + succinate [RHEA:15169]
